UDP-alpha-D-glucuronate biosynthesis in Pantoea alhagi

Class: Nucleotide-sugar biosynthesis. Proteins placed by automatic annotation (unreviewed entries).

Sub-pathway: UDP-alpha-D-glucuronate from UDP-alpha-D-glucose
Step 1 of 1: UDP-glucose 6-dehydrogenase (EC 1.1.1.22). Genes: B1H58_16725 (A0A1W6B8X3)
  UDP-alpha-D-glucose + 2 NAD(+) + H2O = UDP-alpha-D-glucuronate + 2 NADH + 3 H(+) [RHEA:23596]
